Organism: Oryza brachyantha
Source: MapMan bin assignment (PLAZA 5.0)

Genes assigned to this bin (2):
- OB12G14230
- LOC102720232 (alpha-(1,4)-fucosyltransferase)

MapMan bin: Protein modification > glycosylation > N-linked glycosylation > complex N-glycan maturation > alpha-1,4-fucosyltransferase
Identifier: 18.1.1.6.10
Parent bin: Protein modification > glycosylation > N-linked glycosylation > complex N-glycan maturation
